Sphingolipid metabolism in Sphingobacterium daejeonense
Subsystem of 371142.5 (emmamglass/ProbioticsAndWomensHealth), a genome-scale metabolic model of Sphingobacterium daejeonense. It holds 8 reactions and 26 genes.
The model file names no subsystems; reactions are grouped by the subsystem or pathway that their identifiers have in BiGG, VMH, KEGG or MetaCyc, so a group may be only a fragment of its pathway.
Gene identifiers with a prefix, such as bex:A11Q_2426, appear to be sequence matches in KEGG and can belong to other species.

reaction | equation | compartment | EC | gene rule | PMID
Sphingomyelin cholinephosphohydrolase | Sphingomyelin + H2O <-> Ceramide + Phosphocholine + H+ | cytosol | 3.1.4.12 | bex:A11Q_2426 or btm:MC28_E156 | -
D-Glucosyl-N-acylsphingosine glucohydrolase | H2O + Glucocerebroside <-> Ceramide + ALPHA-D-GLUCOSE | cytosol | 3.2.1.45 | sdj:NCTC13534_00557 | -
N-Acylsphingosine amidohydrolase | H2O + Ceramide <-> Sphingoid + Fatty acid | cytosol | 3.5.1.23 | spoa:EQM13_15155 or aswu:HUW51_15690 or sphe:GFH32_00735 or aalg:AREALGSMS7_03736 | -
D-galactosyl-N-acylsphingosine galactohydrolase | H2O + Cerebroside <-> Ceramide + alpha-D-Galactose | cytosol | 3.2.1.46 | wfu:AXE80_06115 | -
R06099 | LacCer + H2O <-> alpha-D-Galactose + Glucocerebroside | cytosol | 3.2.1.23 | pbu:L21SP3_00392 or tsc:TSC_c19250 or lrs:PX52LOC_03356 or alus:STSP2_02529 or vbh:CMV30_05015 or smiz:4412673_00573 | -
Sulfatide sulfohydrolase | Sulfatide + H2O <-> Sulfate + Cerebroside + H+ | cytosol | 3.1.6.1, 3.1.6.8 | spik:EXU85_28155 or lrs:PX52LOC_02099 or psl:Psta_3724 or sht:KO02_02015 or nko:Niako_0189 or plw:D5F53_27840 or ges:VT84_34655 | -
Acylneuraminyl hydrolase | Cerebroside + 5-acetamido-3,5-dideoxy-D-glycero-beta-D-galacto-non-2-ulopyranosonate <-> GM4 + H2O | cytosol | 3.2.1.18 | tpyo:X956_00875 or psac:PSM36_2230 or dfe:Dfer_1900 or smiz:4412673_03723 | -
Digalactosylceramide galactohydrolase | Digalactosylceramide + H2O <-> beta D-Galactose + Cerebroside | cytosol | 3.2.1.22 | sdj:NCTC13534_04828 | -

Genes: bex:A11Q_2426, btm:MC28_E156, spik:EXU85_28155, lrs:PX52LOC_02099, psl:Psta_3724, sht:KO02_02015, nko:Niako_0189, plw:D5F53_27840, ges:VT84_34655, pbu:L21SP3_00392, tsc:TSC_c19250, lrs:PX52LOC_03356, alus:STSP2_02529, vbh:CMV30_05015, smiz:4412673_00573, tpyo:X956_00875, psac:PSM36_2230, dfe:Dfer_1900, smiz:4412673_03723, sdj:NCTC13534_00557, sdj:NCTC13534_04828, spoa:EQM13_15155, aswu:HUW51_15690, sphe:GFH32_00735, aalg:AREALGSMS7_03736, wfu:AXE80_06115